Organism: Saccharum spontaneum
Source: MapMan bin assignment (PLAZA 5.0)

Genes assigned to this bin (38):
Sspon.01G0037490-1B, Sspon.01G0037490-1P, Sspon.01G0037490-2C, Sspon.02G0045320-1B, Sspon.02G0045320-2C, Sspon.02G0045320-3D, Sspon.04G0003710-2D, Sspon.04G0005030-1A, Sspon.04G0005030-1P, Sspon.04G0005030-2P, Sspon.04G0005030-3D, Sspon.04G0023070-1B, Sspon.05G0009950-1A, Sspon.05G0009950-1P, Sspon.05G0009950-2B, Sspon.05G0009950-3C, Sspon.05G0009950-4D, Sspon.05G0028680-1B, Sspon.05G0028680-3D, Sspon.07G0001800-1A, Sspon.07G0001800-1P, Sspon.07G0001800-2B, Sspon.07G0001800-3C, Sspon.07G0001800-4D, Sspon.07G0004980-1A,
Sspon.07G0004980-2B, Sspon.07G0004980-3C, Sspon.07G0004980-4D, Sspon.07G0007830-1A, Sspon.07G0007830-2C, Sspon.07G0007840-2B, Sspon.07G0013280-1A, Sspon.07G0013280-2B, Sspon.07G0013280-3C, Sspon.08G0010970-1A, Sspon.08G0010970-1P, Sspon.08G0010970-2B, Sspon.08G0010970-3C

MapMan bin: Protein homeostasis > proteolysis > serine-type peptidase activities > S1-class protease (Deg)
Identifier: 19.4.2.3
Parent bin: Protein homeostasis > proteolysis > serine-type peptidase activities
